A KEGG organism pathway
Organism: Scomber scombrus (Atlantic mackerel) (Eukaryotes > Animals > Fishes > other Teleostei)
Derived from the reference map by orthology, which does not show that the pathway is active here.

[Reaction sequence 1]
Step 1: Lactosylceramide => Lc3Cer. UDP-N-acetyl-D-glucosamine + Lactosylceramide <=> UDP + Lc3Cer (R05971, EC 2.4.1.206). Catalysed by beta-1,3-N-acetylglucosaminyltransferase 5: 133984300, b3gnt5b (133990716).
Step 2: Lc3Cer => Lc4Cer. UDP-D-galactose + Lc3Cer <=> UDP + Lc4Cer (R06006, EC 2.4.1.86). Catalysed by beta-1,3-galactosyltransferase 1: 133976516, b3galt1b (133992748); beta-1,3-galactosyltransferase 2: 133978723, b3galt8 (133978783), b3galt2 (133984882), 133985643, 133985644, 133990442, 133999015.

[Further reactions]
- Lc3Cer => Paragloboside. UDP-D-galactose + Lc3Cer <=> UDP + Paragloboside (R05977, EC 2.4.1.275, 2.4.1.-). Catalysed by beta-1,4-galactosyltransferase 1: b4galt1l (133985794), 134002325; beta-1,4-galactosyltransferase 2: b4galt2 (133990470); beta-1,4-galactosyltransferase 3: si:dkey-199f5.8 (133983263), 133983415, b4galt3 (133987177); beta-1,4-galactosyltransferase 4: b4galt4 (133994181).
- Lc4Cer => 3'-isoLM1. CMP-N-acetylneuraminate + Lc4Cer <=> CMP + 3'-isoLM1 (R06153, EC 2.4.3.6). Catalysed by N-acetyllactosaminide alpha-2,3-sialyltransferase (sialyltransferase 6): st3gal3a (133984475), st3gal3b (133991062); beta-galactoside alpha-2,3-sialyltransferase (sialyltransferase 4C): st3gal4 (133980158).
- Paragloboside => nLc5Cer. UDP-N-acetyl-D-glucosamine + Paragloboside <=> UDP + nLc5Cer (R05975, EC 2.4.1.149). Catalysed by N-acetyllactosaminide beta-1,3-N-acetylglucosaminyltransferase: si:dkey-160o24.3 (133985638), b3gnt2a (133987156), b3gnt2b (133991510), si:dkey-175m17.6 (133994910); beta-1,3-N-acetylglucosaminyltransferase 3: 133984942, 133985223, 133994364.
- nLc5Cer => nLc6Cer. UDP-D-galactose + nLc5Cer <=> UDP + nLc6Cer (R06033, EC 2.4.1.-). Catalysed by beta-1,4-galactosyltransferase 1: b4galt1l, 134002325; beta-1,4-galactosyltransferase 3: si:dkey-199f5.8, 133983415, b4galt3; beta-1,4-galactosyltransferase 4: b4galt4.
- nLc6Cer => nLc7Cer. UDP-N-acetyl-D-glucosamine + nLc6Cer <=> UDP + nLc7Cer (R05974, EC 2.4.1.149). Catalysed by N-acetyllactosaminide beta-1,3-N-acetylglucosaminyltransferase: si:dkey-160o24.3, b3gnt2a, b3gnt2b, si:dkey-175m17.6; beta-1,3-N-acetylglucosaminyltransferase 3: 133984942, 133985223, 133994364.
- VI2Fuc-nLc6 => (Gal)3 (Glc)1 (GlcNAc)2 (LFuc)2 (Cer)1. GDP-L-fucose + VI2Fuc-nLc6 <=> GDP + G00081 (R06076, EC 2.4.1.152). Catalysed by 4-galactosyl-N-acetylglucosaminide 3-alpha-L-fucosyltransferase: fut9a (134000650).
- (Gal)3 (Glc)1 (GlcNAc)2 (LFuc)2 (Cer)1 => Trifucosyl Lewis y. GDP-L-fucose + G00081 <=> GDP + Trifucosyl Lewis y (R06227, EC 2.4.1.152). Catalysed by 4-galactosyl-N-acetylglucosaminide 3-alpha-L-fucosyltransferase: fut9a.
- nLc6Cer => V3Fuc-nLc6Cer. GDP-L-fucose + nLc6Cer <=> GDP + V3Fuc-nLc6Cer (R06038, EC 2.4.1.152). Catalysed by 4-galactosyl-N-acetylglucosaminide 3-alpha-L-fucosyltransferase: fut9a.
- V3Fuc-nLc6Cer => V3Fuc,III3Fuc-nLc6Cer. GDP-L-fucose + V3Fuc-nLc6Cer <=> GDP + V3Fuc,III3Fuc-nLc6Cer (R06221, EC 2.4.1.152). Catalysed by 4-galactosyl-N-acetylglucosaminide 3-alpha-L-fucosyltransferase: fut9a.
- nLc6Cer => III3Fuc-nLc6Cer. GDP-L-fucose + nLc6Cer <=> GDP + III3Fuc-nLc6Cer (R06230, EC 2.4.1.152). Catalysed by 4-galactosyl-N-acetylglucosaminide 3-alpha-L-fucosyltransferase: fut9a.
- IV2Fuc-nLc4Cer => III3,IV2Fuc-nLc4Cer. GDP-L-fucose + IV2Fuc-nLc4Cer <=> GDP + III3,IV2Fuc-nLc4Cer (R06095, EC 2.4.1.152). Catalysed by 4-galactosyl-N-acetylglucosaminide 3-alpha-L-fucosyltransferase: fut9a.
- Paragloboside => III3Fuc-nLc4Cer. GDP-L-fucose + Paragloboside <=> GDP + III3Fuc-nLc4Cer (R06025, EC 2.4.1.152). Catalysed by 4-galactosyl-N-acetylglucosaminide 3-alpha-L-fucosyltransferase: fut9a.
- Sialyl-3-paragloboside => 3',8'-LD1. CMP-N-acetylneuraminate + Sialyl-3-paragloboside <=> CMP + 3',8'-LD1 (R06032, EC 2.4.3.8). Catalysed by alpha-N-acetylneuraminate alpha-2,8-sialyltransferase (sialyltransferase 8A): st8sia1 (134004609).
- nLc8Cer => (Gal)4 (Glc)1 (GlcNAc)3 (LFuc)1 (Cer)1. GDP-L-fucose + nLc8Cer <=> GDP + G00084 (R06039, EC 2.4.1.152). Catalysed by 4-galactosyl-N-acetylglucosaminide 3-alpha-L-fucosyltransferase: fut9a.
- (Gal)4 (Glc)1 (GlcNAc)3 (LFuc)1 (Cer)1 => (Gal)4 (Glc)1 (GlcNAc)3 (LFuc)2 (Cer)1. GDP-L-fucose + G00084 <=> GDP + G00085 (R06222, EC 2.4.1.152). Catalysed by 4-galactosyl-N-acetylglucosaminide 3-alpha-L-fucosyltransferase: fut9a.
- (Gal)4 (Glc)1 (GlcNAc)3 (LFuc)2 (Cer)1 => (Gal)4 (Glc)1 (GlcNAc)3 (LFuc)3 (Cer)1. GDP-L-fucose + G00085 <=> GDP + G00086 (R06224, EC 2.4.1.152). Catalysed by 4-galactosyl-N-acetylglucosaminide 3-alpha-L-fucosyltransferase: fut9a.

The pathway described above: Glycosphingolipid biosynthesis - lacto and neolacto series - Scomber scombrus (Atlantic mackerel)
KEGG pathway ssco00601
Class: Metabolism > Glycan biosynthesis and metabolism

[Modules complete in this genome]
- Glycosphingolipid biosynthesis, lacto-series, LacCer => Lc4Cer (M00070)
- Glycosphingolipid biosynthesis, neolacto-series, LacCer => nLc4Cer (M00071)
